UMP biosynthesis via salvage pathway in Drosophila melanogaster

Class: Pyrimidine metabolism. Proteins placed by automatic annotation (unreviewed entries).

Sub-pathway: UMP from uridine
Step 1 of 1: uridine/cytidine kinase (EC 2.7.1.48). Genes: l(2)k01209 (CG4798, A1ZAS3)
  uridine + ATP = UMP + ADP + H(+) [RHEA:16825]
  cytidine + ATP = CMP + ADP + H(+) [RHEA:24674]
Step 1 of 1: uridine/cytidine kinase (EC 2.7.1.48). Genes: Uck (CG6364, B7Z0P8), CG6364-RB (D2NUI4), l(2)k01209 (CG4798, Q8MQK4)
  cytidine + ATP = CMP + ADP + H(+) [RHEA:24674]
  uridine + ATP = UMP + ADP + H(+) [RHEA:16825]

Sub-pathway: uracil from uridine (phosphorylase route)
Step 1 of 1: uridine phosphorylase (EC 2.4.2.3); pyrimidine-nucleoside phosphorylase (EC 2.4.2.2). Genes: CG3788 (Q8T8S2)
  uridine + phosphate = alpha-D-ribose 1-phosphate + uracil [RHEA:24388]

Not placed at a step:
Other members. Genes: l(2)k01209 (CG4798, A1ZAS4), l(2)k01209-RD (E6PBY0), Dmel\CG3788 (CG3788, A0A0B4JD99)
